Organism: Oryza brachyantha
Source: MapMan bin assignment (PLAZA 5.0)

Genes assigned to this bin (3):
- LOC102720540 (tyrosine-specific transport protein-like)
- OB03G21110
- OB07G15660

MapMan bin: Solute transport > carrier-mediated transport > APC superfamily > aromatic amino acid transporter (HAAAP)
Identifier: 24.2.3.8
Parent bin: Solute transport > carrier-mediated transport > APC superfamily
